L-serine biosynthesis in Paenibacillus terrae

Class: Amino-acid biosynthesis. Proteins placed by automatic annotation (unreviewed entries).

Sub-pathway: L-serine from 3-phospho-D-glycerate
Step 1 of 3: phosphoglycerate dehydrogenase (EC 1.1.1.95); 2-oxoglutarate reductase (EC 1.1.1.399). Genes: QD47_14445 (A0A0D7X1V5)
  (2R)-3-phosphoglycerate + NAD(+) = 3-phosphooxypyruvate + NADH + H(+) [RHEA:12641]
  (R)-2-hydroxyglutarate + NAD(+) = 2-oxoglutarate + NADH + H(+) [RHEA:49612]
Step 2 of 3: phosphoserine transaminase (EC 2.6.1.52). Genes: serC (QD47_18060, A0A0D7X2L7)
  O-phospho-L-serine + 2-oxoglutarate = 3-phosphooxypyruvate + L-glutamate [RHEA:14329]
  4-(phosphooxy)-L-threonine + 2-oxoglutarate = (R)-3-hydroxy-2-oxo-4-phosphooxybutanoate + L-glutamate [RHEA:16573]
